Organism: Lotus japonicus
Source: MapMan bin assignment (MapMan store resource 543)

Apyrase (2):
lotjagi6g1v0194400, lotjagi2g1v0303300

Adenosine proton symporter (5):
lotjagi6g1v0341300, lotjagi3g1v0438800, lotjagi3g1v0460100, lotjagi3g1v0438700, lotjagi6g1v0341200

Nucleoside hydrolase (3):
lotjagi6g1v0304000, lotjagi4g1v0348000, lotjagi4g1v0348200

Adenine uptake transporter (3):
lotjagi1g1v0234500, lotjagi1g1v0309100, lotjagi1g1v0454500

MapMan bin: Nucleotide metabolism > purines > extracellular ATP
Identifier: 6.1.6
Parent bin: Nucleotide metabolism > purines
Child terms with annotated genes: Nucleotide metabolism > purines > extracellular ATP > apyrase (APY) (2); Nucleotide metabolism > purines > extracellular ATP > adenosine proton symporter (ENT3) (5); Nucleotide metabolism > purines > extracellular ATP > nucleoside hydrolase (NSH3) (3); Nucleotide metabolism > purines > extracellular ATP > adenine uptake transporter (AZG) (3)
